Oxidative phosphorylation in Alteromonas portus

Class: Energy metabolism. Proteins placed by automatic annotation (unreviewed entries).

Member: cytochrome-c oxidase (EC 7.1.1.9). Genes: ctaD (E5672_12285, A0A4U0ZA37), ccoN (E5672_07275, A0A4U0ZNT8)
  4 Fe(II)-[cytochrome c] + O2 + 8 H(+)(in) = 4 Fe(III)-[cytochrome c] + 2 H2O + 4 H(+)(out) [RHEA:11436]
Other members. Genes: ccoP (E5672_07290, A0A4U0ZIH7)
